Gut microbiome atlas model msp_0566: Thiamine metabolism
Organism: unclassified Clostridiales 5 (metagenomic species pangenome msp_0566)
10 reactions.
The model file names no subsystems; reactions are grouped by the subsystem or pathway that their identifiers have in BiGG, VMH, KEGG or MetaCyc, so a group may be only a fragment of its pathway.

1. ATP:4-amino-5-hydroxymethyl-2-methylpyrimidine 5-phosphotransferase (rxn02484), EC 2.7.1.49
   ATP + Toxopyrimidine -> ADP + 4-Amino-5-phosphomethyl-2-methylpyrimidine  (cytosol)

2. ATP:4-amino-2-methyl-5-phosphomethylpyrimidine phosphotransferase (rxn03108), EC 2.7.4.7
   ATP + 4-Amino-5-phosphomethyl-2-methylpyrimidine <-> ADP + 4-Amino-2-methyl-5-diphosphomethylpyrimidine  (cytosol)

3. 2-Methyl-4-amino-5-hydroxymethylpyrimidine-diphosphate:4-methyl-5- (rxn02305), EC 2.5.1.3
   H+ + 4-Methyl-5--2-phosphoethyl-thiazole + 4-Amino-2-methyl-5-diphosphomethylpyrimidine <-> PPi + Thiamine phosphate  (cytosol)

4. thiamin phosphatase, extracellular (rxn01539), EC 3.1.3.-, 3.1.3.2
   H2O + Thiamine phosphate -> Phosphate + H+ + Thiamin  (cytosol)

5. ATP:thiamin pyrophosphotransferase (rxn00440), EC 2.7.6.2
   ATP + Thiamin -> AMP + TPP  (cytosol)

6. Thiamin diphosphate phosphohydrolase (rxn00436), EC 3.6.1.15
   H2O + TPP -> Phosphate + H+ + Thiamine phosphate  (cytosol)

7. ATP:thiamin pyrophosphotransferase (rxn00437), EC 2.7.4.15, 2.7.6.2
   ATP + TPP <-> ADP + Thiamin triphosphate  (cytosol)

8. ATP:4-methyl-5-(2-hydroxyethyl)-thiazole 2-phosphotransferase (rxn03075), EC 2.7.1.50
   ATP + 4-Methyl-5--2-hydroxyethyl-thiazole -> ADP + 4-Methyl-5--2-phosphoethyl-thiazole  (cytosol)

9. 1-Deoxy-D-xylulose-5-phosphate pyruvate-lyase (carboxylating) (rxn03909), EC 2.2.1.7
   Pyruvate + H+ + Glyceraldehyde3-phosphate -> CO2 + 1-deoxy-D-xylulose5-phosphate  (cytosol)

10. L-cysteine:[ThiI] sulfurtransferase (rxn07292), EC 2.8.1.7
   L-Cysteine + C15811 <-> L-Alanine + C15812  (cytosol)